Organism: Medicago truncatula
Source: MapMan bin assignment (PLAZA 5.0)

Genes assigned to this bin (3):
- Medtr2g022660
- Medtr6g087990
- Medtr7g103610

MapMan bin: Redox homeostasis > thiol-based redox regulation > peroxiredoxin activities > type-2 peroxiredoxin (PrxII)
Identifier: 10.4.2.4
Parent bin: Redox homeostasis > thiol-based redox regulation > peroxiredoxin activities
